9646 (GEMsforTrophicLevels): Peptide metabolism
Organism: Ailuropoda melanoleuca
242 reactions.

- 2 H2O + Alanyl-Arginyl-Cysteine <-> alanine + arginine + cysteine in the cytosol. Metabolism (Formation/Degradation) of AlaArgCys, no gene assigned.
- 2 H2O + Alanyl-Arginyl-Glycine <-> alanine + arginine + glycine in the cytosol. Metabolism (Formation/Degradation) of AlaArgGly, no gene assigned.
- 2 H2O + Alanyl-Asparaginyl-Leucine <-> alanine + asparagine + leucine in the cytosol. Metabolism (Formation/Degradation) of AlaAsnLeu, no gene assigned.
- 2 H2O + Alanyl-Glycyl-Lysine <-> alanine + glycine + lysine in the cytosol. Metabolism (Formation/Degradation) of AlaGlyLys, no gene assigned.
- 2 H2O + Alanyl-Histidyl-Alanine <-> 2 alanine + histidine in the cytosol. Metabolism (Formation/Degradation) of AlaHisAla, no gene assigned.
- 2 H2O + Alanyl-Lysine-Threonine <-> alanine + lysine + threonine in the cytosol. Metabolism (Formation/Degradation) of AlaLysThr, no gene assigned.
- 2 H2O + Arginyl-Alanine-Phenylalanine <-> alanine + arginine + phenylalanine in the cytosol. Metabolism (Formation/Degradation) of ArgAlaPhe, no gene assigned.
- 2 H2O + Arginyl-Alanyl-Threonine <-> alanine + arginine + threonine in the cytosol. Metabolism (Formation/Degradation) of ArgAlaThr, no gene assigned.
- 2 H2O + Asparaginyl-Alanyl-Arginine <-> alanine + arginine + aspartate in the cytosol. Metabolism (Formation/Degradation) of AspAlaArg, no gene assigned.
- 2 H2O + Glutamyl-Tryptophanyl-Alanine <-> alanine + glutamate + tryptophan in the cytosol. Metabolism (Formation/Degradation) of GluTrpAla, no gene assigned.
- 2 H2O + Histidyl-Glutaminyl-Alanine <-> alanine + glutamine + histidine in the cytosol. Metabolism (Formation/Degradation) of HisGlnAla, no gene assigned.
- 2 H2O + Histidyl-Lysyl-Alanine <-> alanine + histidine + lysine in the cytosol. Metabolism (Formation/Degradation) of HisLysAla, no gene assigned.
- 2 H2O + Leucyl-Alanyl-Arginine <-> alanine + arginine + leucine in the cytosol. Metabolism (Formation/Degradation) of LeuAlaArg, no gene assigned.
- 2 H2O + Phenylalanyl-Lysyl-Alanine <-> alanine + lysine + phenylalanine in the cytosol. Metabolism (Formation/Degradation) of PheLysAla, no gene assigned.
- 2 H2O + Seryl-Arginyl-Alanine <-> alanine + arginine + serine in the cytosol. Metabolism (Formation/Degradation) of SerArgAla, no gene assigned.
- 2 H2O + Tryptophanyl-Alanyl-Proline <-> alanine + proline + tryptophan in the cytosol. Metabolism (Formation/Degradation) of TrpAlaPro, no gene assigned.
- 2 H2O + Tryptophanyl-Arginyl-Alanine <-> alanine + arginine + tryptophan in the cytosol. Metabolism (Formation/Degradation) of TrpArgAla, no gene assigned.
- H2O + Tyrosyl-Alanine <-> alanine + tyrosine in the cytosol. Metabolism (Formation/Degradation) of TyrAla, no gene assigned.
- 2 H2O + Tyrosyl-Alaninyl-Phenylalanine <-> alanine + phenylalanine + tyrosine in the cytosol. Metabolism (Formation/Degradation) of TyrAlaPhe, no gene assigned.
- 2 H2O + Arginyl-Leucyl-Phenylalanine <-> arginine + leucine + phenylalanine in the cytosol. Metabolism (Formation/Degradation) of ArgLeuPhe, no gene assigned.
- arginine + D-alanyl-D-alanine <-> H2O + Arginyl-Alanyl-Alanine in the cytosol. Metabolism (Formation/Degradation) of ArgAlaAla, no gene assigned.
- H2O + Arginyl-Arginine <-> 2 arginine in the cytosol. Metabolism (Formation/Degradation) of ArgArg, no gene assigned.
- 2 H2O + Arginyl-Arginyl-Lysine <-> 2 arginine + lysine in the cytosol. Metabolism (Formation/Degradation) of ArgArgLys, no gene assigned.
- 2 H2O + Arginyl-Arginyl-Metheonine <-> 2 arginine + methionine in the cytosol. Metabolism (Formation/Degradation) of ArgArgMet, no gene assigned.
- 2 H2O + Arginyl-Cystinyl-Glycine <-> arginine + cysteine + glycine in the cytosol. Metabolism (Formation/Degradation) of ArgCysGly, no gene assigned.
- 2 H2O + Arginyl-Cystinyl-Serine <-> arginine + cysteine + serine in the cytosol. Metabolism (Formation/Degradation) of ArgCysSer, no gene assigned.
- 2 H2O + Arginyl-Glutamyl-Glutamate <-> arginine + 2 glutamate in the cytosol. Metabolism (Formation/Degradation) of ArgGluGlu, no gene assigned.
- 2 H2O + Arginyl-Glutamyl-Proline <-> arginine + glutamate + proline in the cytosol. Metabolism (Formation/Degradation) of ArgGluPro, no gene assigned.
- arginine + Glycyl-Glycine <-> H2O + Arginyl-Glycyl-Glycine in the cytosol. Metabolism (Formation/Degradation) of ArgGlyGly, no gene assigned.
- 2 H2O + Arginyl-Histidyl-Threonine <-> arginine + histidine + threonine in the cytosol. Metabolism (Formation/Degradation) of ArgHisThr, no gene assigned.
- 2 H2O + Arginyl-Lysyl-Aspartate <-> arginine + aspartate + lysine in the cytosol. Metabolism (Formation/Degradation) of ArgLysAsp, no gene assigned.
- 2 H2O + Arginyl-Phenylalanine-Arginine <-> 2 arginine + phenylalanine in the cytosol. Metabolism (Formation/Degradation) of ArgPheArg, no gene assigned.
- 2 H2O + Arginyl-Prolyl-Methionine <-> arginine + methionine + proline in the cytosol. Metabolism (Formation/Degradation) of ArgProMet, no gene assigned.
- 2 H2O + Arginyl-Prolyl-Threonine <-> arginine + proline + threonine in the cytosol. Metabolism (Formation/Degradation) of ArgProThr, no gene assigned.
- 2 H2O + Arginyl-Seryl-Serine <-> arginine + 2 serine in the cytosol. Metabolism (Formation/Degradation) of ArgSerSer, no gene assigned.
- 2 H2O + Argtyrval <-> arginine + tyrosine + valine in the cytosol. Metabolism (Formation/Degradation) of ArgtyrVal, no gene assigned.
- 2 H2O + Arginyl-Valyl-Cysteine <-> arginine + cysteine + valine in the cytosol. Metabolism (Formation/Degradation) of ArgValCys, no gene assigned.
- 2 H2O + Arginyl-Valyl-Tryptophan <-> arginine + tryptophan + valine in the cytosol. Metabolism (Formation/Degradation) of ArgValTrp, no gene assigned.
- 2 H2O + Asparaginyl-Asparaginyl-Arginine <-> arginine + 2 asparagine in the cytosol. Metabolism (Formation/Degradation) of AsnAsnArg, no gene assigned.
- 2 H2O + Glutaminyl-Arginyl-Leucine <-> arginine + glutamate + leucine in the cytosol. Metabolism (Formation/Degradation) of GluArgLeu, no gene assigned.
- 2 H2O + Histidyl-Arginyl-Cysteine <-> arginine + cysteine + histidine in the cytosol. Metabolism (Formation/Degradation) of HisArgCys, no gene assigned.
- 2 H2O + Histidyl-Arginyl-Serine <-> arginine + histidine + serine in the cytosol. Metabolism (Formation/Degradation) of HisArgSer, no gene assigned.
- 2 H2O + Histidyl-Phenylalanyl-Arginine <-> arginine + histidine + phenylalanine in the cytosol. Metabolism (Formation/Degradation) of HisPheArg, no gene assigned.
- 2 H2O + Isoleucyl-Arginyl-Isoleucine <-> arginine + 2 isoleucine in the cytosol. Metabolism (Formation/Degradation) of IleArgIle, no gene assigned.
- 2 H2O + Isolecyl-Glycyl-Arginine <-> arginine + glycine + isoleucine in the cytosol. Metabolism (Formation/Degradation) of IleGlyArg, no gene assigned.
- 2 H2O + Isolecyl-Seryl-Arginine <-> arginine + isoleucine + serine in the cytosol. Metabolism (Formation/Degradation) of IleSerArg, no gene assigned.
- 2 H2O + Leucyl-Prolyl-Arginine <-> arginine + leucine + proline in the cytosol. Metabolism (Formation/Degradation) of LeuProArg, no gene assigned.
- 2 H2O + Leucyl-Tryptophanyl-Arginine <-> arginine + leucine + tryptophan in the cytosol. Metabolism (Formation/Degradation) of LeuTrpArg, no gene assigned.
- H+ + 2 H2O + Lysyl-Arginyl-Leucine <-> arginine + leucine + lysine in the cytosol. Metabolism (Formation/Degradation) of LysArgLeu, no gene assigned.
- 2 H2O + Lysyl-Tryptophanyl-Arginine <-> arginine + lysine + tryptophan in the cytosol. Metabolism (Formation/Degradation) of LysTrpArg, no gene assigned.
- 2 H2O + Methionyl-Arginyl-Leucine <-> arginine + leucine + methionine in the cytosol. Metabolism (Formation/Degradation) of MetArgLeu, no gene assigned.
- 2 H2O + Methionyl-Glycyl-Arginine <-> arginine + glycine + methionine in the cytosol. Metabolism (Formation/Degradation) of MetGlyArg, no gene assigned.
- 2 H2O + Methionyl-Phenylalanyl-Arginine <-> arginine + methionine + phenylalanine in the cytosol. Metabolism (Formation/Degradation) of MetPheArg, no gene assigned.
- 2 H2O + Phenylalanyl-Prolyl-Arginine <-> arginine + phenylalanine + proline in the cytosol. Metabolism (Formation/Degradation) of PheProArg, no gene assigned.
- 2 H2O + Prolyl-Arginyl-Aspartate <-> arginine + aspartate + proline in the cytosol. Metabolism (Formation/Degradation) of ProArgAsp, no gene assigned.
- 2 H2O + Prolyl-Arginyl-Cysteine <-> arginine + cysteine + proline in the cytosol. Metabolism (Formation/Degradation) of ProArgCys, no gene assigned.
- 2 H2O + Prolyl-Leucyl-Arginine <-> arginine + leucine + proline in the cytosol. Metabolism (Formation/Degradation) of ProLeuArg, no gene assigned.
- 2 H2O + Prolyl-Prolyl-Arginine <-> arginine + 2 proline in the cytosol. Metabolism (Formation/Degradation) of ProProArg, no gene assigned.
- 2 H2O + Seryl-Arginyl-Tryptophan <-> arginine + serine + tryptophan in the cytosol. Metabolism (Formation/Degradation) of SerArgTrp, no gene assigned.
- 2 H2O + Seryl-Cysteinyl-Arginine <-> arginine + cysteine + serine in the cytosol. Metabolism (Formation/Degradation) of SerCysArg, no gene assigned.
- 2 H2O + Threonyl-Arginyl-Tyrosine <-> arginine + threonine + tyrosine in the cytosol. Metabolism (Formation/Degradation) of ThrArgtyr, no gene assigned.
- 2 H2O + Threonyl-Isoleucyl-Arginine <-> arginine + isoleucine + threonine in the cytosol. Metabolism (Formation/Degradation) of ThrIleArg, no gene assigned.
- 2 H2O + Threonyl-Methionyl-Arginine <-> arginine + methionine + threonine in the cytosol. Metabolism (Formation/Degradation) of ThrMetArg, no gene assigned.
- 2 H2O + Threonyl-Phenylalanyl-Arginine <-> arginine + phenylalanine + threonine in the cytosol. Metabolism (Formation/Degradation) of ThrPheArg, no gene assigned.
- 2 H2O + Threonyl-Seryl-Arginine <-> arginine + serine + threonine in the cytosol. Metabolism (Formation/Degradation) of ThrSerArg, no gene assigned.
- 2 H2O + Threonyl-Threonyl-Arginine <-> arginine + 2 threonine in the cytosol. Metabolism (Formation/Degradation) of ThrThrArg, no gene assigned.
- 2 H2O + Tryptophanyl-Methionyl-Arginine <-> arginine + methionine + tryptophan in the cytosol. Metabolism (Formation/Degradation) of TrpMetArg, no gene assigned.
- 2 H2O + Tyrosyl-Arginyl-Glutamate <-> arginine + glutamate + tyrosine in the cytosol. Metabolism (Formation/Degradation) of TyrArgGlu, no gene assigned.
- 2 H2O + Tyrosyl-Arginyl-Serine <-> arginine + serine + tyrosine in the cytosol. Metabolism (Formation/Degradation) of TyrArgSer, no gene assigned.
- 2 H2O + Tyrosyl-Aspartyl-Arginine <-> arginine + aspartate + tyrosine in the cytosol. Metabolism (Formation/Degradation) of TyrAspArg, no gene assigned.
- 2 H2O + Tyrosyl-Leucyl-Arginine <-> arginine + leucine + tyrosine in the cytosol. Metabolism (Formation/Degradation) of TyrLeuArg, no gene assigned.
- 2 H2O + Valyl-Arginyl-Glycine <-> arginine + glycine + valine in the cytosol. Metabolism (Formation/Degradation) of ValArgGly, no gene assigned.
- 2 H2O + Valyl-Phenylalanyl-Arginine <-> arginine + phenylalanine + valine in the cytosol. Metabolism (Formation/Degradation) of ValPheArg, no gene assigned.
- 2 H2O + Valyl-Seryl-Arginine <-> arginine + serine + valine in the cytosol. Metabolism (Formation/Degradation) of ValSerArg, no gene assigned.
- 2 H2O + Cystyl-Seryl-Methionine <-> cysteine + methionine + serine in the cytosol. Metabolism (Formation/Degradation) of CysSerMet, no gene assigned.
- 2 H2O + Asparaginyl-Cysteinyl-Cysteine <-> asparagine + 2 cysteine in the cytosol. Metabolism (Formation/Degradation) of AsnCysCys, no gene assigned.
- 2 H2O + Asparaginyl-Methionyl-Proline <-> asparagine + methionine + proline in the cytosol. Metabolism (Formation/Degradation) of AsnMetPro, no gene assigned.
- 2 H2O + Asparaginyl-Phenylalanyl-Aspartate <-> asparagine + aspartate + phenylalanine in the cytosol. Metabolism (Formation/Degradation) of AsnPheAsp, no gene assigned.
- 2 H2O + Asparaginyl-Phenylalanyl-Cysteine <-> asparagine + cysteine + phenylalanine in the cytosol. Metabolism (Formation/Degradation) of AsnPheCys, no gene assigned.
- 2 H2O + Asparaginyl-Tyrosyl-Glycine <-> asparagine + glycine + tyrosine in the cytosol. Metabolism (Formation/Degradation) of AsntyrGly, no gene assigned.
- 2 H2O + Asparaginyl-Tyrosyl-Phenylalanine <-> asparagine + phenylalanine + tyrosine in the cytosol. Metabolism (Formation/Degradation) of AsntyrPhe, no gene assigned.
- 2 H2O + Asparaginyl-Tyrosyl-Threonine <-> asparagine + threonine + tyrosine in the cytosol. Metabolism (Formation/Degradation) of AsntyrThr, no gene assigned.
- 2 H2O + Aspartyl-Asparaginyl-Glutamate <-> asparagine + aspartate + glutamate in the cytosol. Metabolism (Formation/Degradation) of AspAsnGlu, no gene assigned.
- 2 H2O + Aspartyl-Valyl-Asparagine <-> asparagine + aspartate + valine in the cytosol. Metabolism (Formation/Degradation) of AspValAsn, no gene assigned.
- 2 H2O + Cystyl-Asparaginyl-Methionine <-> asparagine + cysteine + methionine in the cytosol. Metabolism (Formation/Degradation) of CysAsnMet, no gene assigned.
- 2 H2O + Cystyl-Tyrosyl-Asparagine <-> asparagine + cysteine + tyrosine in the cytosol. Metabolism (Formation/Degradation) of CystyrAsn, no gene assigned.
- 2 H2O + Glutaminyl-Asparaginyl-Glutamine <-> asparagine + 2 glutamine in the cytosol. Metabolism (Formation/Degradation) of GlnAsnGln, no gene assigned.
- 2 H2O + Glutaminyl-Asparaginyl-Leucine <-> asparagine + glutamate + leucine in the cytosol. Metabolism (Formation/Degradation) of GluAsnLeu, no gene assigned.
- 2 H2O + Glycyl-Histidyl-Asparagine <-> asparagine + glycine + histidine in the cytosol. Metabolism (Formation/Degradation) of GlyHisAsn, no gene assigned.
- 2 H2O + Isoleucyl-Asparaginyl-Histidine <-> asparagine + histidine + isoleucine in the cytosol. Metabolism (Formation/Degradation) of IleAsnHis, no gene assigned.
- 2 H2O + Leucyl-Asparaginyl-Aspartate <-> asparagine + aspartate + leucine in the cytosol. Metabolism (Formation/Degradation) of LeuAsnAsp, no gene assigned.
- 2 H2O + Methionyl-Asparaginyl-Tyrosine <-> asparagine + methionine + tyrosine in the cytosol. Metabolism (Formation/Degradation) of MetAsntyr, no gene assigned.
- 2 H2O + Phenylalanyl-Asparaginyl-Methionine <-> asparagine + methionine + phenylalanine in the cytosol. Metabolism (Formation/Degradation) of PheAsnMet, no gene assigned.
- 2 H2O + Phenylalanyl-Phenylalaninyl-Asparagine <-> asparagine + 2 phenylalanine in the cytosol. Metabolism (Formation/Degradation) of PhePheAsn, no gene assigned.
- 2 H2O + Prolyl-Asparaginyl-Cysteine <-> asparagine + cysteine + proline in the cytosol. Metabolism (Formation/Degradation) of ProAsnCys, no gene assigned.
- 2 H2O + Threonyl-Asparaginyl-Tyrosine <-> asparagine + threonine + tyrosine in the cytosol. Metabolism (Formation/Degradation) of ThrAsntyr, no gene assigned.
- 2 H2O + Valyl-Histidyl-Asparagine <-> asparagine + histidine + valine in the cytosol. Metabolism (Formation/Degradation) of ValHisAsn, no gene assigned.
- 2 H2O + Aspartyl-Histidyl-Cysteine <-> aspartate + cysteine + histidine in the cytosol. Metabolism (Formation/Degradation) of AspHisCys, no gene assigned.
- H2O + Aspartyl-Glutamate <-> aspartate + glutamate in the cytosol. Metabolism (Formation/Degradation) of AspGlu, no gene assigned.
- 2 H2O + Aspartyl-Glutamyl-Proline <-> aspartate + glutamate + proline in the cytosol. Metabolism (Formation/Degradation) of AspGluPro, no gene assigned.
- 2 H2O + Aspartyl-Glutamyl-Tryptophan <-> aspartate + glutamate + tryptophan in the cytosol. Metabolism (Formation/Degradation) of AspGluTrp, no gene assigned.
- 2 H2O + Aspartyl-Histidyl-Proline <-> aspartate + histidine + proline in the cytosol. Metabolism (Formation/Degradation) of AspHisPro, no gene assigned.
- 2 H2O + Aspartyl-Lysyl-Glutamate <-> aspartate + glutamate + lysine in the cytosol. Metabolism (Formation/Degradation) of AspLysGlu, no gene assigned.
- 2 H2O + Aspartyl-Lysyl-Histidine <-> aspartate + histidine + lysine in the cytosol. Metabolism (Formation/Degradation) of AspLysHis, no gene assigned.
- 2 H2O + Aspartyl-Methionyl-Aspartate <-> 2 aspartate + methionine in the cytosol. Metabolism (Formation/Degradation) of AspMetAsp, no gene assigned.
- 2 H2O + Aspartyl-Prolyl-Lysine <-> aspartate + lysine + proline in the cytosol. Metabolism (Formation/Degradation) of AspProLys, no gene assigned.
- 2 H2O + Cystyl-Aspartyl-Phenylalanine <-> aspartate + cysteine + phenylalanine in the cytosol. Metabolism (Formation/Degradation) of CysAspPhe, no gene assigned.
- H2O + Histidyl-Aspartate <-> aspartate + histidine in the cytosol. Metabolism (Formation/Degradation) of HisAsp, no gene assigned.
- H2O + Isolecyl-Aspartate <-> aspartate + isoleucine in the cytosol. Metabolism (Formation/Degradation) of IleAsp, no gene assigned.
- 2 H2O + Leucyl-Aspartyl-Lysine <-> aspartate + leucine + lysine in the cytosol. Metabolism (Formation/Degradation) of LeuAspLys, no gene assigned.
- H2O + Phenylalanyl-Aspartate <-> aspartate + phenylalanine in the cytosol. Metabolism (Formation/Degradation) of PheAsp, no gene assigned.
- 2 H2O + Phenylalanyl-Leucyl-Aspartate <-> aspartate + leucine + phenylalanine in the cytosol. Metabolism (Formation/Degradation) of PheLeuAsp, no gene assigned.
- 2 H2O + Tryptophanyl-Aspartyl-Aspartate <-> 2 aspartate + tryptophan in the cytosol. Metabolism (Formation/Degradation) of TrpAspAsp, no gene assigned.
- 2 H2O + Tryptophanyl-Valyl-Aspartate <-> aspartate + tryptophan + valine in the cytosol. Metabolism (Formation/Degradation) of TrpValAsp, no gene assigned.
- 2 H2O + Tryptophanyl-Glycyl-Aspartate <-> aspartate + glycine + tryptophan in the cytosol. Metabolism (Formation/Degradation) of TrpGlyAsp, no gene assigned.
- 2 H2O + Glycyl-Histidyl-Lysine <-> glycine + histidine + lysine in the cytosol. Metabolism (Formation/Degradation) of GlyHisLys, no gene assigned.
- 2 H2O + Glycyl-Lysyl-Cysteine <-> cysteine + glycine + lysine in the cytosol. Metabolism (Formation/Degradation) of GlyLysCys, no gene assigned.
- H2O + Cystyl-Cysteine <-> 2 cysteine in the cytosol. Metabolism (Formation/Degradation) of CysCys, no gene assigned.
- 2 H2O + Cystyl-Glutaminyl-Methionine <-> cysteine + glutamine + methionine in the cytosol. Metabolism (Formation/Degradation) of CysGlnMet, no gene assigned.
- 2 H2O + Cystyl-Glutamyl-Histidine <-> cysteine + glutamate + histidine in the cytosol. Metabolism (Formation/Degradation) of CysGluHis, no gene assigned.
- 2 H2O + Cystyl-Glutamyl-Tryptophan <-> cysteine + glutamate + tryptophan in the cytosol. Metabolism (Formation/Degradation) of CysGluTrp, no gene assigned.
- 2 H2O + Cystyl-Leucyl-Threonine <-> cysteine + leucine + threonine in the cytosol. Metabolism (Formation/Degradation) of CysLeuThr, no gene assigned.
- 2 H2O + Histidyl-Cystyl-Cysteine <-> 2 cysteine + histidine in the cytosol. Metabolism (Formation/Degradation) of HisCysCys, no gene assigned.
- 2 H2O + Lysyl-Cysteinyl-Histidine <-> cysteine + histidine + lysine in the cytosol. Metabolism (Formation/Degradation) of LysCysHis, no gene assigned.
- H2O + Prolyl-Cysteine <-> cysteine + proline in the cytosol. Metabolism (Formation/Degradation) of ProCys, no gene assigned.
- 2 H2O + Tyrosyl-Cysteinyl-Glycine <-> cysteine + glycine + tyrosine in the cytosol. Metabolism (Formation/Degradation) of TyrCysGly, no gene assigned.
- 2 H2O + Tyrosyl-Cysteinyl-Threonine <-> cysteine + threonine + tyrosine in the cytosol. Metabolism (Formation/Degradation) of TyrCysThr, no gene assigned.
- H2O + Glutamyl-Threonine <-> glutamate + threonine in the cytosol. Metabolism (Formation/Degradation) of GluThr, no gene assigned.
- 2 H2O + Glutaminyl-Prolyl-Glutamate <-> glutamate + glutamine + proline in the cytosol. Metabolism (Formation/Degradation) of GlnProGlu, no gene assigned.
- 2 H2O + Glutaminyl-Tryptophanyl-Glutamate <-> glutamate + glutamine + tryptophan in the cytosol. Metabolism (Formation/Degradation) of GlnTrpGlu, no gene assigned.
- H2O + Glutamyl-Glutamate <-> 2 glutamate in the cytosol. Metabolism (Formation/Degradation) of GluGlu, no gene assigned.
- 2 H2O + Glutamyl-Isoleucyl-Lysine <-> glutamate + isoleucine + lysine in the cytosol. Metabolism (Formation/Degradation) of GluIleLys, no gene assigned.
- H2O + Glutamyl-Leucine <-> glutamate + leucine in the cytosol. Metabolism (Formation/Degradation) of GluLeu, no gene assigned.
- H2O + Glutamyl-Methionine <-> glutamate + methionine in the cytosol. Metabolism (Formation/Degradation) of GluMet, no gene assigned.
- 2 H2O + Glutamyl-Methioninyl-Histidine <-> glutamate + histidine + methionine in the cytosol. Metabolism (Formation/Degradation) of GluMetHis, no gene assigned.
- 2 H2O + Glutamyl-Threonyl-Lysine <-> glutamate + lysine + threonine in the cytosol. Metabolism (Formation/Degradation) of GluThrLys, no gene assigned.
- H2O + Histidyl-Glutamate <-> glutamate + histidine in the cytosol. Metabolism (Formation/Degradation) of HisGlu, no gene assigned.
- 2 H2O + Histidyl-Glutamyl-Glutamine <-> glutamate + glutamine + histidine in the cytosol. Metabolism (Formation/Degradation) of HisGluGln, no gene assigned.
- 2 H2O + Histidyl-Lysyl-Glutamate <-> glutamate + histidine + lysine in the cytosol. Metabolism (Formation/Degradation) of HisLysGlu, no gene assigned.
- 2 H2O + Isolecyl-Glutaminyl-Glutamate <-> glutamate + glutamine + isoleucine in the cytosol. Metabolism (Formation/Degradation) of IleGlnGlu, no gene assigned.
- 2 H2O + Lysyl-Glutamyl-Glutamate <-> 2 glutamate + lysine in the cytosol. Metabolism (Formation/Degradation) of LysGluGlu, no gene assigned.
- 2 H2O + Prolyl-Glutamatsyl-Lysine <-> glutamate + lysine + proline in the cytosol. Metabolism (Formation/Degradation) of ProGluLys, no gene assigned.
- 2 H2O + Seryl-Glycyl-Glutamate <-> glutamate + glycine + serine in the cytosol. Metabolism (Formation/Degradation) of SerGlyGlu, no gene assigned.
- 2 H2O + Threonyl-Glutaminyl-Glutamate <-> glutamate + glutamine + threonine in the cytosol. Metabolism (Formation/Degradation) of ThrGlnGlu, no gene assigned.
- 2 H2O + Tryptophanyl-Glutamyl-Glycine <-> glutamate + glycine + tryptophan in the cytosol. Metabolism (Formation/Degradation) of TrpGluGly, no gene assigned.
- 2 H2O + Tryptophanyl-Glutamyl-Leucine <-> glutamate + leucine + tryptophan in the cytosol. Metabolism (Formation/Degradation) of TrpGluLeu, no gene assigned.
- 2 H2O + Tryptophanyl-Glutamyl-Proline <-> glutamate + proline + tryptophan in the cytosol. Metabolism (Formation/Degradation) of TrpGluPro, no gene assigned.
- 2 H2O + Tryptophanyl-Glutamyl-Tyrosine <-> glutamate + tryptophan + tyrosine in the cytosol. Metabolism (Formation/Degradation) of TrpGlutyr, no gene assigned.
- 2 H2O + Tryptophanyl-Threonyl-Glutamate <-> glutamate + threonine + tryptophan in the cytosol. Metabolism (Formation/Degradation) of TrpThrGlu, no gene assigned.
- H2O + Tyrosyl-Glutamate <-> glutamate + tyrosine in the cytosol. Metabolism (Formation/Degradation) of TyrGlu, no gene assigned.
- 2 H2O + Glutaminyl-Tyrosyl-Leucine <-> glutamine + leucine + tyrosine in the cytosol. Metabolism (Formation/Degradation) of GlntyrLeu, no gene assigned.
- 2 H2O + Glutaminyl-Histidyl-Histidine <-> glutamine + 2 histidine in the cytosol. Metabolism (Formation/Degradation) of GlnHisHis, no gene assigned.
- 2 H2O + Glutaminyl-Histidyl-Lysine <-> glutamine + histidine + lysine in the cytosol. Metabolism (Formation/Degradation) of GlnHisLys, no gene assigned.
- 2 H2O + Glutaminyl-Lysyl-Lysine <-> glutamine + 2 lysine in the cytosol. Metabolism (Formation/Degradation) of GlnLysLys, no gene assigned.
- 2 H2O + Glutaminyl-Lysyl-Tryptophan <-> glutamine + lysine + tryptophan in the cytosol. Metabolism (Formation/Degradation) of GlnLysTrp, no gene assigned.
- 2 H2O + Histidyl-Methionyl-Glutamine <-> glutamine + histidine + methionine in the cytosol. Metabolism (Formation/Degradation) of HisMetGln, no gene assigned.
- 2 H2O + Lysyl-Glutaminyl-Phenylalanine <-> glutamine + lysine + phenylalanine in the cytosol. Metabolism (Formation/Degradation) of LysGlnPhe, no gene assigned.
- 2 H2O + Methionyl-Glutaminyl-Tyrosine <-> glutamine + methionine + tyrosine in the cytosol. Metabolism (Formation/Degradation) of MetGlntyr, no gene assigned.
- 2 H2O + Phenylalanyl-Glutaminyl-Phenylalanine <-> glutamine + 2 phenylalanine in the cytosol. Metabolism (Formation/Degradation) of PheGlnPhe, no gene assigned.
- 2 H2O + Phenylalanyl-Tyrosinyl-Glutamine <-> glutamine + phenylalanine + tyrosine in the cytosol. Metabolism (Formation/Degradation) of PhetyrGln, no gene assigned.
- 2 H2O + Prolyl-Glutaminyl-Proline <-> glutamine + 2 proline in the cytosol. Metabolism (Formation/Degradation) of ProGlnPro, no gene assigned.
- 2 H2O + Prolyl-Valyl-Glutamine <-> glutamine + proline + valine in the cytosol. Metabolism (Formation/Degradation) of ProValGln, no gene assigned.
- 2 H2O + Threonyl-Glutaminyl-Tyrosine <-> glutamine + threonine + tyrosine in the cytosol. Metabolism (Formation/Degradation) of ThrGlntyr, no gene assigned.
- 2 H2O + Tryptophanyl-Glutaminyl-Glutamine <-> 2 glutamine + tryptophan in the cytosol. Metabolism (Formation/Degradation) of TrpGlnGln, no gene assigned.
- 2 H2O + Tryptophanyl-Tyrosyl-Glutamine <-> glutamine + tryptophan + tyrosine in the cytosol. Metabolism (Formation/Degradation) of TrptyrGln, no gene assigned.
- 2 H2O + Histidyl-Tryptophanyl-Histidine <-> 2 histidine + tryptophan in the cytosol. Metabolism (Formation/Degradation) of HisTrpHis, no gene assigned.
- 2 H2O + Glycyl-Valyl-Histidine <-> glycine + histidine + valine in the cytosol. Metabolism (Formation/Degradation) of GlyValHis, no gene assigned.
- 2 H2O + Glycyl-Lysyl-Phenylalanine <-> glycine + lysine + phenylalanine in the cytosol. Metabolism (Formation/Degradation) of GlyLysPhe, no gene assigned.
- 2 H2O + Glycyl-Tyrosyl-Lysine <-> glycine + lysine + tyrosine in the cytosol. Metabolism (Formation/Degradation) of GlytyrLys, no gene assigned.
- 2 H2O + Histidyl-Lysyl-Lysine <-> glycine + histidine + lysine in the cytosol. Metabolism (Formation/Degradation) of HisGlyLys, no gene assigned.
- 2 H2O + Tryptophanyl-Glycyl-Valine <-> glycine + tryptophan + valine in the cytosol. Metabolism (Formation/Degradation) of TrpGlyVal, no gene assigned.
- 2 H2O + Isolecyl-Tryptophanyl-Tyrosine <-> isoleucine + tryptophan + tyrosine in the cytosol. Metabolism (Formation/Degradation) of IleTrptyr, no gene assigned.
- 2 H2O + Histidyl-Lysyl-Isoleucine <-> histidine + isoleucine + lysine in the cytosol. Metabolism (Formation/Degradation) of HisLysIle, no gene assigned.
- 2 H2O + Histidyl-Histidyl-Lysine <-> 2 histidine + lysine in the cytosol. Metabolism (Formation/Degradation) of HisHisLys, no gene assigned.
- 2 H2O + Histidyl-Lysyl-Threonine <-> histidine + lysine + threonine in the cytosol. Metabolism (Formation/Degradation) of HisLysThr, no gene assigned.
- 2 H2O + Histidyl-Lysyl-Valine <-> histidine + lysine + valine in the cytosol. Metabolism (Formation/Degradation) of HisLysVal, no gene assigned.
- H2O + Histidyl-Methionine <-> histidine + methionine in the cytosol. Metabolism (Formation/Degradation) of HisMet, no gene assigned.
- 2 H2O + Histidyl-Prolyl-Lysine <-> histidine + lysine + proline in the cytosol. Metabolism (Formation/Degradation) of HisProLys, no gene assigned.
- 2 H2O + Methionyl-Histidyl-Lysine <-> histidine + lysine + methionine in the cytosol. Metabolism (Formation/Degradation) of MetHisLys, no gene assigned.
- 2 H2O + Phenylalanyl-Leucyl-Histidine <-> histidine + leucine + phenylalanine in the cytosol. Metabolism (Formation/Degradation) of PheLeuHis, no gene assigned.
- H2O + Prolyl-Histidine <-> histidine + proline in the cytosol. Metabolism (Formation/Degradation) of ProHis, no gene assigned.
- 2 H2O + Prolyl-Histidyl-Tyrosine <-> H+ + histidine + proline + tyrosine in the cytosol. Metabolism (Formation/Degradation) of ProHistyr, no gene assigned.
- 2 H2O + Seryl-Lysyl-Histidine <-> histidine + lysine + serine in the cytosol. Metabolism (Formation/Degradation) of SerLysHis, no gene assigned.
- 2 H2O + Seryl-Tryptophanyl-Histidine <-> histidine + serine + tryptophan in the cytosol. Metabolism (Formation/Degradation) of SerTrpHis, no gene assigned.
- 2 H2O + Threonyl-Histidinyl-Histidine <-> 2 histidine + threonine in the cytosol. Metabolism (Formation/Degradation) of ThrHisHis, no gene assigned.
- 2 H2O + Tryptophanyl-Histidyl-Methionine <-> histidine + methionine + tryptophan in the cytosol. Metabolism (Formation/Degradation) of TrpHisMet, no gene assigned.
- 2 H2O + Methionyl-Methionyl-Isoleucine <-> isoleucine + 2 methionine in the cytosol. Metabolism (Formation/Degradation) of MetMetIle, no gene assigned.
- 2 H2O + Isolecyl-Prolyl-Lysine <-> isoleucine + lysine + proline in the cytosol. Metabolism (Formation/Degradation) of IleProLys, no gene assigned.
- 2 H2O + Lysyl-Phenylalanyl-Isoleucine <-> isoleucine + lysine + phenylalanine in the cytosol. Metabolism (Formation/Degradation) of LysPheIle, no gene assigned.
- 2 H2O + Lysyl-Tyrosyl-Isoleucine <-> isoleucine + lysine + tyrosine in the cytosol. Metabolism (Formation/Degradation) of LystyrIle, no gene assigned.
- 2 H2O + Tryptophanyl-Isoleucyl-Lysine <-> isoleucine + lysine + tryptophan in the cytosol. Metabolism (Formation/Degradation) of TrpIleLys, no gene assigned.
- 2 H2O + Tryptophanyl-Isoleucyl-Tryptophan <-> isoleucine + 2 tryptophan in the cytosol. Metabolism (Formation/Degradation) of TrpIleTrp, no gene assigned.
- 2 H2O + Tryptophanyl-Threonyl-Isoleucine <-> isoleucine + threonine + tryptophan in the cytosol. Metabolism (Formation/Degradation) of TrpThrIle, no gene assigned.
- 2 H2O + Phenylalanyl-Phenylalaninyl-Threonine <-> 2 phenylalanine + threonine in the cytosol. Metabolism (Formation/Degradation) of PhePheThr, no gene assigned.
- 2 H2O + Lysyl-Valyl-Phenylalanine <-> lysine + phenylalanine + valine in the cytosol. Metabolism (Formation/Degradation) of LysValPhe, no gene assigned.
- 2 H2O + Lysyl-Lysyl-Lysine <-> 3 lysine in the cytosol. Metabolism (Formation/Degradation) of LysLysLys, no gene assigned.
- 2 H2O + Lysyl-Valyl-Tryptophan <-> lysine + tryptophan + valine in the cytosol. Metabolism (Formation/Degradation) of LysValTrp, no gene assigned.
- 2 H2O + Phenylalanyl-Lysyl-Proline <-> lysine + phenylalanine + proline in the cytosol. Metabolism (Formation/Degradation) of PheLysPro, no gene assigned.
- 2 H2O + Phenylalanyl-Threonyl-Lysine <-> lysine + phenylalanine + threonine in the cytosol. Metabolism (Formation/Degradation) of PheThrLys, no gene assigned.
- 2 H2O + Phenylalanyl-Tyrosinyl-Lysine <-> lysine + phenylalanine + tyrosine in the cytosol. Metabolism (Formation/Degradation) of PhetyrLys, no gene assigned.
- 2 H2O + Prolyl-Lysyl-Proline <-> lysine + 2 proline in the cytosol. Metabolism (Formation/Degradation) of ProLysPro, no gene assigned.
- 2 H2O + Prolyl-Tryptophanyl-Lysine <-> lysine + proline + tryptophan in the cytosol. Metabolism (Formation/Degradation) of ProTrpLys, no gene assigned.
- 2 H2O + Seryl-Phenylalanyl-Lysine <-> lysine + phenylalanine + serine in the cytosol. Metabolism (Formation/Degradation) of SerPheLys, no gene assigned.
- H2O + Tryptophanyl-Lysine <-> lysine + tryptophan in the cytosol. Metabolism (Formation/Degradation) of TrpLys, no gene assigned.
- 2 H2O + Valyl-Lysyl-Tyrosine <-> lysine + tyrosine + valine in the cytosol. Metabolism (Formation/Degradation) of ValLystyr, no gene assigned.
- 2 H2O + Leucyl-Tyrosyl-Tyrosine <-> leucine + 2 tyrosine in the cytosol. Metabolism (Formation/Degradation) of Leutyrtyr, no gene assigned.
- 2 H2O + Leucyl-Leucyl-Tryptophan <-> 2 leucine + tryptophan in the cytosol. Metabolism (Formation/Degradation) of LeuLeuTrp, no gene assigned.
- H2O + Leucyl-Proline <-> leucine + proline in the cytosol. Metabolism (Formation/Degradation) of LeuPro, no gene assigned.
- 2 H2O + Leucyl-Seryl-Tryptophan <-> leucine + serine + tryptophan in the cytosol. Metabolism (Formation/Degradation) of LeuSerTrp, no gene assigned.
- H2O + Leucyl-Tryptophan <-> leucine + tryptophan in the cytosol. Metabolism (Formation/Degradation) of LeuTrp, no gene assigned.
- H2O + Leucyl-Valine <-> leucine + valine in the cytosol. Metabolism (Formation/Degradation) of LeuVal, no gene assigned.
- H2O + Phenylalanyl-Leucine <-> leucine + phenylalanine in the cytosol. Metabolism (Formation/Degradation) of PheLeu, no gene assigned.
- 2 H2O + Phenylalanyl-Tryptophanyl-Leucine <-> leucine + phenylalanine + tryptophan in the cytosol. Metabolism (Formation/Degradation) of PheTrpLeu, no gene assigned.
- 2 H2O + Tryptophanyl-Leucyl-Valine <-> leucine + tryptophan + valine in the cytosol. Metabolism (Formation/Degradation) of TrpLeuVal, no gene assigned.
- 2 H2O + Tryptophanyl-Prolyl-Leucine <-> leucine + proline + tryptophan in the cytosol. Metabolism (Formation/Degradation) of TrpProLeu, no gene assigned.
- 2 H2O + Valyl-Leucyl-Phenylalanine <-> leucine + phenylalanine + valine in the cytosol. Metabolism (Formation/Degradation) of ValLeuPhe, no gene assigned.
- 2 H2O + Methionyl-Tryptophanyl-Phenylalanine <-> methionine + phenylalanine + tryptophan in the cytosol. Metabolism (Formation/Degradation) of MetTrpPhe, no gene assigned.
- 2 H2O + Threonyl-Tyrosyl-Methionine <-> methionine + threonine + tyrosine in the cytosol. Metabolism (Formation/Degradation) of ThrtyrMet, no gene assigned.
- 2 H2O + Tryptophanyl-Methionyl-Valine <-> methionine + tryptophan + valine in the cytosol. Metabolism (Formation/Degradation) of TrpMetVal, no gene assigned.
- 2 H2O + Tyrosyl-Valyl-Methionine <-> methionine + tyrosine + valine in the cytosol. Metabolism (Formation/Degradation) of TyrValMet, no gene assigned.
- H2O + Phenylalanyl-Tyrosine <-> phenylalanine + tyrosine in the cytosol. Metabolism (Formation/Degradation) of Phetyr, no gene assigned.
- H2O + Phenylalanyl-Phenylalanine <-> 2 phenylalanine in the cytosol. Metabolism (Formation/Degradation) of PhePhe, no gene assigned.
- 2 H2O + Phenylalanyl-Seryl-Tryptophan <-> phenylalanine + serine + tryptophan in the cytosol. Metabolism (Formation/Degradation) of PheSerTrp, no gene assigned.
- H2O + Prolyl-Phenylalanine <-> phenylalanine + proline in the cytosol. Metabolism (Formation/Degradation) of ProPhe, no gene assigned.
- H2O + Tryptophanyl-Phenylalanine <-> phenylalanine + tryptophan in the cytosol. Metabolism (Formation/Degradation) of TrpPhe, no gene assigned.
- 2 H2O + Tyrosyl-Phenylalanyl-Tyrosine <-> phenylalanine + 2 tyrosine in the cytosol. Metabolism (Formation/Degradation) of TyrPhetyr, no gene assigned.
- 2 H2O + Tyrosyl-Tryptophanyl-Phenylalanine <-> phenylalanine + tryptophan + tyrosine in the cytosol. Metabolism (Formation/Degradation) of TyrTrpPhe, no gene assigned.
- 2 H2O + Valyl-Tryptophanyl-Phenylalanine <-> phenylalanine + tryptophan + valine in the cytosol. Metabolism (Formation/Degradation) of ValTrpPhe, no gene assigned.
- 2 H2O + Prolyl-Tryptophanyl-Threonine <-> proline + threonine + tryptophan in the cytosol. Metabolism (Formation/Degradation) of ProTrpThr, no gene assigned.
- 2 H2O + Prolyl-Prolyl-Proline <-> 3 proline in the cytosol. Metabolism (Formation/Degradation) of ProProPro, no gene assigned.
- 2 H2O + Tryptophanyl-Prolyl-Valine <-> proline + tryptophan + valine in the cytosol. Metabolism (Formation/Degradation) of TrpProVal, no gene assigned.
- 2 H2O + Valyl-Prolyl-Tryptophan <-> proline + tryptophan + valine in the cytosol. Metabolism (Formation/Degradation) of ValProTrp, no gene assigned.
- tryptophan + Glycylleucine <-> H2O + Tryptophanyl-Glycyl-Leucine in the cytosol. Metabolism (Formation/Degradation) of TrpGlyLeu, no gene assigned.
- tryptophan + Glycyl-Phenylalanine <-> H2O + Tryptophanyl-Glycyl-Phenylalanine in the cytosol. Metabolism (Formation/Degradation) of TrpGlyPhe, no gene assigned.
- tryptophan + L-Prolinylglycine <-> H+ + H2O + Tryptophanyl-Prolyl-Glycine in the cytosol. Metabolism (Formation/Degradation) of TrpProGly, no gene assigned.
- 2 H2O + Tryptophanyl-Seryl-Tyrosine <-> serine + tryptophan + tyrosine in the cytosol. Metabolism (Formation/Degradation) of TrpSertyr, no gene assigned.
- 2 H2O + Tryptophanyl-Threonyl-Tyrosine <-> threonine + tryptophan + tyrosine in the cytosol. Metabolism (Formation/Degradation) of TrpThrtyr, no gene assigned.
- H2O + Tyrosyl-Threonine <-> threonine + tyrosine in the cytosol. Metabolism (Formation/Degradation) of TyrThr, no gene assigned.
- 2 H2O + Tryptophanyl-Tyrosyl-Tyrosine <-> tryptophan + 2 tyrosine in the cytosol. Metabolism (Formation/Degradation) of Trptyrtyr, no gene assigned.
- 2 H2O + Valyl-Tryptophanyl-Valine <-> tryptophan + 2 valine in the cytosol. Metabolism (Formation/Degradation) of ValTrpVal, no gene assigned.
- H2O + Valyl-Valine <-> 2 valine in the cytosol. Metabolism (Formation/Degradation) of ValVal, no gene assigned.
- H2O + Tyrosyl-Tyrosine <-> 2 tyrosine in the cytosol. Metabolism (Formation/Degradation) of Tyrtyr, no gene assigned.